# RNA biosynthesis > RNA polymerase II-dependent transcription > transcription co-activation > TAF module shared with SAGA/TFIId complexes > component TAF6

Organism: Populus trichocarpa
Source: MapMan bin assignment (PLAZA 5.0)

Genes assigned to this bin (2):
- LOC7468541 (transcription initiation factor TFIID subunit 6)
- LOC7487521 (transcription initiation factor TFIID subunit 6)

Identifier: 15.3.4.1.2
Parent bin: RNA biosynthesis > RNA polymerase II-dependent transcription > transcription co-activation > TAF module shared with SAGA/TFIId complexes
